MapMan bin: External stimuli response > symbiont > symbiosis signalling pathway > transcription factor (ERN1)
Species: Citrus clementina
Database: MapMan bin assignment (PLAZA 5.0)
Identifier: 26.10.1.7
Parent bin: External stimuli response > symbiont > symbiosis signalling pathway

Genes assigned to this bin (8):
Ciclev10023360m.g, Ciclev10024614m.g, LOC18038124, LOC18044217, LOC18046687, LOC18047330, LOC18050043, LOC18053291
